Organism: Helicobacter magdeburgensis. Proteins placed by automatic annotation (unreviewed entries).

Member: molybdopterin synthase (EC 2.8.1.12). Genes: LS74_008790 (A0A4U8SXA3)
  2 [molybdopterin-synthase sulfur-carrier protein]-C-terminal-Gly-aminoethanethioate + cyclic pyranopterin phosphate + H2O = molybdopterin + 2 [molybdopterin-synthase sulfur-carrier protein]-C-terminal Gly-Gly + 2 H(+) [RHEA:26333]
Member: molybdopterin adenylyltransferase (EC 2.7.7.75). Genes: LS74_008780 (A0A4U8SWY4)
  molybdopterin + ATP + H(+) = adenylyl-molybdopterin + diphosphate [RHEA:31331]
Member: molybdopterin molybdotransferase (EC 2.10.1.1). Genes: LS74_008800 (A0A4U8SWT3), LS74_007295 (A0A4U8SZT9)
  adenylyl-molybdopterin + molybdate = Mo-molybdopterin + AMP + H(+) [RHEA:35047]
Member: GTP 3',8-cyclase (EC 4.1.99.22). Genes: moaA (LS74_008005, A0A4U8SXM8)
  GTP + AH2 + S-adenosyl-L-methionine = (8S)-3',8-cyclo-7,8-dihydroguanosine 5'-triphosphate + 5'-deoxyadenosine + L-methionine + A + H(+) [RHEA:49576]
Member: cyclic pyranopterin monophosphate synthase (EC 4.6.1.17). Genes: moaC (LS74_008775, A0A4U8SWV8)
  (8S)-3',8-cyclo-7,8-dihydroguanosine 5'-triphosphate = cyclic pyranopterin phosphate + diphosphate [RHEA:49580]

Pathway: molybdopterin biosynthesis (cofactor biosynthesis) in Helicobacter magdeburgensis.
